Pathway: Sulfur metabolism - Tenacibaculum polynesiense
KEGG pathway tpoy00920
Organism: Tenacibaculum polynesiense (Prokaryotes > Bacteria > Bacteroidota > Tenacibaculum)
The steps and any description are KEGG's general ones. This genome's genes are matched to them by orthology.
Only part of this genome's gene assignments is listed here.
Class: Metabolism > Energy metabolism

[Reactions]
* Sulfate <=> Adenylyl sulfate. ATP + Sulfate <=> Diphosphate + Adenylyl sulfate (R00529, EC 2.7.7.4). Catalysed by sulfate adenylyltransferase subunit 1: cysN (T19A14A_0925); sulfate adenylyltransferase subunit 2: cysD (T19A14A_0926).
* O-Succinyl-L-homoserine + Hydrogen sulfide => Succinate + L-Homocysteine. O-Succinyl-L-homoserine + Hydrogen sulfide <=> L-Homocysteine + Succinate (R01288, EC 2.5.1.-). Catalysed by O-succinylhomoserine sulfhydrylase: metZ (T19A14A_0929).
* Dimethyl sulfoxide => Dimethyl sulfide. Dimethyl sulfide + Menaquinone + H2O <=> Dimethyl sulfoxide + Menaquinol (R09501, EC 1.8.5.3). Catalysed by dimethyl sulfoxide reductase iron-sulfur subunit: T19A14A_2225.
